Pathway: Biosynthesis of various alkaloids - Burkholderia gladioli ATCC 10248
KEGG pathway bgo00996
Organism: Burkholderia gladioli ATCC 10248 (Prokaryotes > Bacteria > Betaproteobacteria > Burkholderia)
The steps and any description are KEGG's general ones. This genome's genes are matched to them by orthology.
Class: Metabolism > Biosynthesis of other secondary metabolites

[Reactions]
- Feruloyl-CoA => 4-Hydroxy-3-methoxyphenyl-beta-hydroxypropanoyl-CoA. Feruloyl-CoA + H2O <=> 4-Hydroxy-3-methoxyphenyl-beta-hydroxypropanoyl-CoA (R05772, EC 4.1.2.61). Catalysed by feruloyl-CoA hydratase/lyase: BM43_7003.
- 4-Hydroxy-3-methoxyphenyl-beta-hydroxypropanoyl-CoA <=> 4-Hydroxy-3-methoxy-benzaldehyde + Acetyl-CoA (R05773, EC 4.1.2.61). Catalysed by feruloyl-CoA hydratase/lyase: BM43_7003.
